GMP biosynthesis in Candidatus Pantoea carbekii

Class: Purine metabolism. Proteins placed by automatic annotation (unreviewed entries).

Sub-pathway: GMP from XMP (L-Gln route)
Step 1 of 1: GMP synthase (glutamine-hydrolyzing) (EC 6.3.5.2). Genes: guaA (HHS_04010, U3U2L3)
  XMP + L-glutamine + ATP + H2O = GMP + L-glutamate + AMP + diphosphate + 2 H(+) [RHEA:11680]
